Reactions with no subsystem in Nitrosomonas nitrosa Nm146
Subsystem of EMBL GEMs Nitrosomonas nitrosa Nm146, a genome-scale metabolic model of Nitrosomonas nitrosa Nm146. It holds 9 reactions and 6 genes.

1. L-alanine dehydrogenase, EC 1.4.1.1
   H+ + NADH + Ammonium + Pyruvate → L-Alanine + H2O + NAD+  (cytosol)
   Genes: WP_090671153.1

2. Biomass reaction
   0.000215957 10-Formyltetrahydrofolate + 0.497466 L-Alanine + 0.000215957 S-Adenosyl-L-methionine + 0.286451 L-Arginine + 0.233442 L-Asparagine + 0.233442 L-Aspartate + 52.4155 ATP + 0.00504062 Calcium + 0.00504062 Chloride + 0.000557809 CoA + 9.68419e-05 Co2+ + 0.129292 CTP + 0.000686609 Cu2+ + 0.0886878 L-Cysteine + 0.0253397 DATP + 0.0261638 DCTP + 0.0261638 DGTP + 0.0253397 DTTP + 0.000215957 FAD + 0.00650293 Fe2+ + 0.00756142 Fe3+ + 0.254849 L-Glutamine + 0.254849 L-Glutamate + 0.59329 Glycine + 0.208303 GTP + 47.0666 H2O + 0.0917461 L-Histidine + 0.281354 L-Isoleucine + 0.189029 Potassium + 0.436303 L-Leucine + 0.332324 L-Lysine + 0.148832 L-Methionine + 0.00840103 Magnesium + 0.000215957 5,10-Methylenetetrahydrofolate + 0.000669178 Mn2+ + 9.68419e-05 Menaquinol 8 + 0.00177318 NAD+ + 0.000432883 NADP+ + 0.179414 L-Phenylalanine + 0.214074 L-Proline + 0.000215957 Pyridoxal 5'-phosphate + 0.000215957 Riboflavin + 0.208977 L-Serine + 0.004201 Sulfate + 0.000215957 5,6,7,8-Tetrahydrofolate + 0.000215957 Thiamine diphosphate + 0.245675 L-Threonine + 0.0550478 L-Tryptophan + 0.133541 L-Tyrosine + 0.0968419 Undecaprenyl-diphospho-N-acetylmuramoyl-(N-acetylglucosamine)-L-ala-D-glu-meso-2,6-diaminopimeloyl-D-ala-D-ala + 0.139553 UTP + 0.409798 L-Valine + 0.000330231 Zinc → 52.2462 ADP + 52.2462 H+ + 52.242 Phosphate + 0.749462 Diphosphate  (cytosol)

3. CYSS2, EC 2.5.1.47
   O-Acetyl-L-serine + Thiosulfate → Acetate + S-Sulfo-L-cysteine  (cytosol)
   Genes: WP_090667685.1

4. SCYSSL
   2 Reduced glutathione + S-Sulfo-L-cysteine ⇌ L-Cysteine + Oxidized glutathione + H+ + Sulfite  (cytosol)

5. Glutaredoxin reductase, EC 1.8.4.2
   Glutaredoxin (oxidized) + 2 Reduced glutathione → Glutaredoxin (reduced) + Oxidized glutathione  (cytosol)
   Genes: WP_090668742.1 or WP_090668908.1

6. 3 hydroxyacyl CoA dehydrogenase  acetoacetyl CoA
   Acetoacetyl-CoA + H+ + NADH ⇌ NAD+ + S 3 Hydroxybutyryl CoA  (cytosol)
   Genes: WP_090671610.1

7. 3 hydroxyacyl CoA dehydratase  3 hydroxybutanoyl CoA
   S 3 Hydroxybutyryl CoA ⇌ Crotonoyl-CoA + H2O  (cytosol)

8. Ferredoxin : nadp reductase
   H+ + NADH + 2 NADP+ + Ferredoxin (reduced form 4:2) → NAD+ + 2 NADPH + Ferredoxin (oxidized form 4:2)  (cytosol)
   Genes: WP_090666849.1

9. Pyruvate synthase
   CoA + Pyruvate + Ferredoxin (oxidized form 4:2) ⇌ Acetyl-CoA + CO2 + H+ + Ferredoxin (reduced form 4:2)  (cytosol)